Lipoprotein biosynthesis (diacylglyceryl transfer) in Exobacillus caeni

Class: Protein modification. Proteins placed by automatic annotation (unreviewed entries).

Member: phosphatidylglycerol--prolipoprotein diacylglyceryl transferase (EC 2.5.1.145). Genes: lgt (FCL54_05170, A0A5R9F7M5)
  L-cysteinyl-[prolipoprotein] + a 1,2-diacyl-sn-glycero-3-phospho-(1'-sn-glycerol) = an S-1,2-diacyl-sn-glyceryl-L-cysteinyl-[prolipoprotein] + sn-glycerol 1-phosphate + H(+) [RHEA:56712]
